Organism: Pseudonocardia broussonetiae. Proteins placed by automatic annotation (unreviewed entries).

Sub-pathway: L-glutamate from L-proline
Step 1 of 2: proline dehydrogenase (EC 1.5.5.2). Genes: HOP40_34570 (A0A6M6JQR7)
  L-proline + a quinone = (S)-1-pyrroline-5-carboxylate + a quinol + H(+) [RHEA:23784]
Step 2 of 2: L-glutamate gamma-semialdehyde dehydrogenase (EC 1.2.1.88). Genes: pruA (HOP40_34595, A0A6M6JVT5)
  L-glutamate 5-semialdehyde + NAD(+) + H2O = L-glutamate + NADH + 2 H(+) [RHEA:30235]

Pathway: L-proline degradation into L-glutamate (amino-acid degradation) in Pseudonocardia broussonetiae.
